Organism: Nitritalea halalkaliphila LW7. Proteins placed by automatic annotation (unreviewed entries).

Sub-pathway: 5-amino-6-(D-ribitylamino)uracil from GTP
Step 2 of 4: diaminohydroxyphosphoribosylaminopyrimidine deaminase (EC 3.5.4.26); 5-amino-6-(5-phosphoribosylamino)uracil reductase (EC 1.1.1.193). Genes: A3SI_06954 (I5C5E3)
  2,5-diamino-6-hydroxy-4-(5-phosphoribosylamino)-pyrimidine + H2O + H(+) = 5-amino-6-(5-phospho-D-ribosylamino)uracil + NH4(+) [RHEA:21868]
  5-amino-6-(5-phospho-D-ribitylamino)uracil + NADP(+) = 5-amino-6-(5-phospho-D-ribosylamino)uracil + NADPH + H(+) [RHEA:17845]

Sub-pathway: riboflavin from 2-hydroxy-3-oxobutyl phosphate and 5-amino-6-(D-ribitylamino)uracil
Step 1 of 2: 6,7-dimethyl-8-ribityllumazine synthase (EC 2.5.1.78). Genes: ribH (A3SI_16672, I5BWY0)
  (2S)-2-hydroxy-3-oxobutyl phosphate + 5-amino-6-(D-ribitylamino)uracil = 6,7-dimethyl-8-(1-D-ribityl)lumazine + phosphate + 2 H2O + H(+) [RHEA:26152]

Pathway: riboflavin biosynthesis (cofactor biosynthesis) in Nitritalea halalkaliphila LW7.
